A KEGG organism pathway
Organism: Eucalyptus grandis (rose gum) (Eukaryotes > Plants > Eudicots > Myrtle family)
Genes are placed on KEGG's reference pathway by orthology. The organism may not use every step.

## Genes
* 104421330: single-stranded DNA-binding protein, mitochondrial [K03111]
* 104448335: DNA polymerase I A, chloroplastic/mitochondrial [K02335; EC 2.7.7.7]
* 104442349: replication protein A 70 kDa DNA-binding subunit A [K07466]
* 104438150: replication protein A 70 kDa DNA-binding subunit A [K07466]
* 104420611: replication protein A 70 kDa DNA-binding subunit B [K07466]
* 104422418: proliferating cell nuclear antigen [K04802]
* 104441316: DNA replication ATP-dependent helicase/nuclease JHS1 isoform X3 [K10742; EC 5.6.2.3, 3.1.-.-]
* 104426392: LOW QUALITY PROTEIN: flap endonuclease 1 [K04799; EC 3.1.-.-]
* 104434158: LOW QUALITY PROTEIN: flap endonuclease 1 [K04799; EC 3.1.-.-]
* 104426401: flap endonuclease 1 [K04799; EC 3.1.-.-]
* 104435034: flap endonuclease 1 isoform X1 [K04799; EC 3.1.-.-]
* 104456906: flap endonuclease 1 [K04799; EC 3.1.-.-]
* 104426474: flap endonuclease 1-like [K04799; EC 3.1.-.-]
* 104434754: flap endonuclease 1-like [K04799; EC 3.1.-.-]
* 120286196: flap endonuclease 1-like [K04799; EC 3.1.-.-]
* 104430191: flap endonuclease 1-like [K04799; EC 3.1.-.-]
* 104421226: DNA ligase 1 [K10747; EC 6.5.1.1, 6.5.1.6, 6.5.1.7]
* 104457116: DNA polymerase alpha catalytic subunit [K02320; EC 2.7.7.7]
* 104433642: DNA polymerase alpha subunit B [K02321]
* 104443985: DNA primase small subunit [K02684; EC 2.7.7.102]
* 104415662: LOW QUALITY PROTEIN: probable DNA primase large subunit [K02685]
* 104418096: DNA polymerase delta catalytic subunit [K02327; EC 2.7.7.7]
* 104425494: DNA polymerase delta small subunit isoform X1 [K02328]
* 104448554: uncharacterized protein LOC104448554 [K03504]
* 104451548: uncharacterized protein LOC104451548 [K03504]
* 104418231: LOW QUALITY PROTEIN: DNA polymerase delta subunit 4 [K03505]
* 104434005: DNA polymerase epsilon catalytic subunit A [K02324; EC 2.7.7.7]
* 104456397: LOW QUALITY PROTEIN: DNA polymerase epsilon subunit B [K02325; EC 2.7.7.7]
* 104421306: DNA polymerase epsilon subunit D [K02326; EC 2.7.7.7]
* 104433741: DNA replication licensing factor MCM2 [K02540; EC 5.6.2.3]
* 104444824: DNA replication licensing factor MCM3 [K02541; EC 5.6.2.3]
* 104453362: DNA replication licensing factor MCM4 [K02212; EC 5.6.2.3]
* 104436127: DNA replication licensing factor MCM5 [K02209; EC 5.6.2.3]
* 104440592: DNA replication licensing factor MCM6 isoform X1 [K02542; EC 5.6.2.3]
* 104456702: DNA replication licensing factor MCM7 [K02210; EC 5.6.2.3]
* 108954355: DNA replication licensing factor MCM7-like [K02210; EC 5.6.2.3]
* 104437239: replication protein A 32 kDa subunit A [K10739]
* 104437402: replication protein A 32 kDa subunit B [K10739]
* 104425632: replication protein A 14 kDa subunit B [K10740]
* 104421373: replication factor C subunit 1 [K10754]
* 104450918: replication factor C subunit 2 [K10755]
* 104441792: replication factor C subunit 2 [K10755]
* 104443285: replication factor C subunit 3 isoform X2 [K10756]
* 104417305: uncharacterized protein LOC104417305 [K10756]
* 104450925: replication factor C subunit 3 [K10756]
* 104454094: ribonuclease H2 subunit A [K10743; EC 3.1.26.4]
* 104445822: ribonuclease H2 subunit B [K10744]
* 104441251: uncharacterized protein C12B10.15c [K10745]

The pathway described above: DNA replication - Eucalyptus grandis (rose gum)
KEGG pathway egr03030
Class: Genetic Information Processing > Replication and repair

A complex network of interacting proteins and enzymes is required for DNA replication. Generally, DNA replication follows a multistep enzymatic pathway. At the DNA replication fork, a DNA helicase (DnaB or MCM complex) precedes the DNA synthetic machinery and unwinds the duplex parental DNA in cooperation with the SSB or RPA. On the leading strand, replication occurs continuously in a 5 to 3 direction, whereas on the lagging strand, DNA replication occurs discontinuously by synthesis and joining of short Okazaki fragments. In prokaryotes, the leading strand replication apparatus consists of a DNA polymerase (pol III core), a sliding clamp (beta), and a clamp loader (gamma delta complex). The DNA primase (DnaG) is needed to form RNA primers. Normally, during replication of the lagging-strand DNA template, an RNA primer is removed either by an RNase H or by the 5 to 3 exonuclease activity of DNA pol I, and the DNA ligase joins the Okazaki fragments. In eukaryotes, three DNA polymerases (alpha, delta, and epsilon) have been identified. DNA primase forms a permanent complex with DNA polymerase alpha. PCNA and RFC function as a clamp and a clamp loader. FEN 1 and RNase H1 remove the RNA from the Okazaki fragments and DNA ligase I joins the DNA.
